Adaptive Immune System

Organism: Gallus gallus
Source: Reactome R-GGA-1280218; GO: adaptive immune response (GO:0002250)

Inferred computationally, by protein orthology, from the curated human pathway; names of forms and residue numbers follow that pathway's proteins.

Parent pathway: Immune System
Sub-pathways:
- Class I MHC mediated antigen processing & presentation
- Rap1 signalling
- MHC class II antigen presentation
- Immunoregulatory interactions between a Lymphoid and a non-Lymphoid cell
- TCR signaling
- Butyrophilin (BTN) family interactions
- Costimulation by the CD28 family
- B Cell Activation

PMID: 21682741, 11861602, 16551257

Participating genes (sub-pathways included) (543): 10090, 6591, 7335, 9758, A0A089FKX6, A0A1D5PIR0, A0A8V0WZL7, A0A8V0X4K5, A0A8V0X510, A0A8V0X6J6, A0A8V0X6W0, A0A8V0X9R3, A0A8V0XA14, A0A8V0XA34, A0A8V0XA79, A0A8V0XA97, A0A8V0XAD3, A0A8V0XDT2, A0A8V0XE11, A0A8V0XE86, A0A8V0XE96, A0A8V0XEJ0, A0A8V0XGU7, A0A8V0XH58, A0A8V0XJ34, A0A8V0XJY0, A0A8V0XKS3, A0A8V0XKX6, A0A8V0XKY1, A0A8V0XL67, A0A8V0XL71, A0A8V0XL81, A0A8V0XLL9, A0A8V0XS33, A0A8V0XU73, A0A8V0YLZ9, A0A8V0ZXR0, A0A8V0ZXT0, A0A8V0ZYR1, A0A8V1A2X7, A0A8V1A2Y7, A0A8V1A3P2, A0A8V1A3W0, A0A8V1A609, A0A8V1A7S7, A0A8V1ALH1, ADRM1, AKT1, ANAPC1, ANAPC10, ANAPC2, ANAPC4, ANAPC5, ANAPC7, AP2A2, AP2B1, AP2M1, AP2S1, AREL1, ARIH2, ASB1, ASB10, ASB11, ASB12, ASB5, ASB6, ASB7, ASB8, ASB9, ASH2L, ATG7, B2M, B3GNT3, BCL10, BF1, BG1, BG3, BG5, BG8, BGV, BLB1, BLB2, BLEC1, BLEC2, BLEC3, BLMH, BTBD1, BTBD6, BTK, BTN1A1, BTRC, CALR, CANX, CARD11, CBLB, CBLL1, CCNF, CD200, CD200R1A, CD200R1B, CD200R1C, CD247, CD274, CD28, CD300LG, CD36, CD3D, CD3E, CD40, CD40LG, CD48, CD69L, CD74, CD79B, CD86, CD88, CD8BP, CDC16, CDC23, CDC26, CDC27, CDC34, CDC42, CDRT1, CLTA, CLTC, COPS5, CSK, CTLA4, CTSB, CTSC, CTSD, CTSE, CTSH, CTSK, CTSL, CTSO, CTSS, CUL1, CUL2, CUL3, CUL5, CWF19L1, CYBA, CYBB, DAD1, DAPP1, DCAF1, DDOST, DERL2, DERL3, DET1, DNM1, DNM3, DTX3L, EED, ELOB, ERAP1, ERLEC1, ERLIN1, ERLIN2, EZH2, FBXL21, FBXL3, FBXL4, FBXL7, FBXL8, FBXO11, FBXO15, FBXO2, FBXO21, FBXO22, FBXO30, FBXO31, FBXO40, FBXO41, FBXO44, FBXO7, FBXW11, FBXW2, FBXW5, FCRL4, FKBP1A, FYB1, FYN, FZR1, GAN, GRAP2, GRB2, GSK3A, H2A-IX, H2AC32, H2AX, H2B-I, H2B-V, H2B-VII, H2B-VIII, H2BK1, H3-I, H3-IX, H4-I, HACE1, HECTD2, HECTD3, HECW2, HERC1, HERC2, HERC3, HERC4, HIST1H2B5L, HRAS, HSPA5, ICOS, ICOSLG, IFI30, IKBKB, IKBKG, INPP5D, ITCH, ITGA4, ITGAV, ITGB1, ITGB5, ITK, ITPR1, ITPR2, ITPR3, JAK1, KBTBD13, KBTBD8, KCTD6, KCTD7, KLHL11, KLHL13, KLHL2, KLHL20, KLHL21, KLHL22, KLHL25, KLHL3, KLHL42, KLHL5, KMT2A, KMT2C, KRABZFP, LCK, LCP2, LMO7, LNPEP, LNX1, LOC101747602, LOC101747821, LOC101748032, LOC101748848, LOC101751912, LOC107049666, LOC107050724, LOC107053306, LOC112531181, LOC121106949, LOC121113327, LOC121113333, LOC419074, LOC769174, LONRF1, LRR1, LRRC41, LRSAM1, LTN1, LYN, MADCAM1, MAGT1, MAP3K14, MAP3K7, MAP3K8, MAPKAP1, MGRN1, MHCY11, MHCY15, MHCY2B1, MHCY2B2, MHCY2B7, MHCY4, MHCY46, MHCY48, MHCY55, MHCY57, MHCY58, MHCY59, MHCY60, MHCY63, MHCY64, MHCY65, MIB2, MKRN4P, MLST8, MOG, MPZL2, MRC2, MRC3, MTOR, MYLIP, NCF1C, NCF2, NCF4, NEDD4, NEDD4L, NEK2, NFKB1, NFKBIA, NFKBIB, NPEPPS, NRAS, PAG1, PAK1, PAK2, PAK3, PCASP1, PDCD1, PDCD1LG2, PDIA3, PDPK1, PIK3AP1, PIK3CA, PIK3CD, PIK3CG, PIK3R1, PIK3R2, PIK3R3, PIK3R5, PIK3R6, PLCG1, PLCG2, POLL, PPL, PPP2CB, PPP2R5A, PPP2R5C, PPP2R5D, PPP2R5E, PRKAA1, PRKAB1, PRKAB2, PRKACB, PRKAG1, PRKAG2, PRKAG3, PRKCB, PRKCQ, PRKG1, PRR5, PSMA1, PSMA2, PSMA5, PSMA6, PSMA7, PSMB1, PSMB4, PSMC1, PSMC3, PSMC5, PSMC6, PSMD1, PSMD11, PSMD12, PSMD13, PSMD14, PSMD2, PSMD3, PSMD6, PSMD7, PSMD8, PTEN, PTPN11, PTPN22, PTPN6, RAC1, RAF1, RAP1A, RAP1B, RAP1GAP1, RAP1GAP2, RAPGEF3, RAPGEF4, RASGRP1, RASGRP3, RBBP4, RBBP6, RBX1, RCHY1, RCJMB04_15n2, RCJMB04_15n4, RCJMB04_1m2, RCJMB04_24j22, RCJMB04_2c17, RCJMB04_2j13, RCJMB04_30l16, RCJMB04_35f9, RCJMB04_4i19, RCJMB04_6b22, RCJMB04_6o16, REL, RELA, RICTOR, RLIM, RNF111, RNF114, RNF123, RNF130, RNF138, RNF14, RNF144B, RNF182, RNF19A, RNF213, RNF214, RNF220, RNF25, RNF34, RNF4, RNF41, RNF5, RNF6, RPN1, RPN2, RPS27A, SAR1B, SEC13, SEC23A, SEC24A, SEC24B, SEC24C, SEC24D, SEC31A, SEL1L, SH2D6, SH3GL2, SH3KBP1, SH3RF1, SIAH1, SIAH2, SIPA1, SKP2, SMURF1, SMURF2, SNAP23, SOCS1, SOCS3, SOS1, SPOP, SPSB1, SPSB4, SRC, STIM1, STT3B, STUB1, SUZ12, SWiP-1, SYK, TAB2, TAP1, TAPBP, THEM4, THOP1, TMEM258, TPP2, TRAF6, TRAIP, TRAT1, TREM2, TREMB1, TREMB2, TRIM27.1, TRIM32, TRIM36, TRIM37, TRIM50, TRIM58, TRIM63, TRIM71, TRIM9, TRIP12, TRPC1, TSTD1, TUSC3, UBA3, UBA5, UBA52, UBA6, UBA7, UBAC1, UBE2A, UBE2B, UBE2D1, UBE2D2, UBE2D3, UBE2E1, UBE2E3, UBE2F, UBE2G1, UBE2G2, UBE2H, UBE2J1, UBE2J2, UBE2K, UBE2L3, UBE2N, UBE2O, UBE2Q1, UBE2R2, UBE2V2, UBE2Z, UBE3A, UBE3B, UBE3C, UBE3D, UBE4A, UBOX5, UBR1, UBR2, UBR4, UFL1, UNKL, VAMP3, VCP, WDR5B, WWP1, XDH, YES1, YLEC12, YLEC44, YLEC46, YLEC49, YLEC50, YLEC53, YLEC62, YLEC8, YWHAB, YWHAG, YWHAZ, ZNRF1, ZNRF2, cpsmb7